Transport, Outer Membrane in Bacillus coagulans DSM 1 ATCC 7050
Subsystem of EMBL GEMs Bacillus coagulans DSM 1 ATCC 7050, a genome-scale metabolic model of Bacillus coagulans DSM 1 ATCC 7050. It holds 17 reactions and 1 gene.
The model file names no subsystems; reactions are grouped by the subsystem or pathway that their identifiers have in BiGG, VMH, KEGG or MetaCyc, so a group may be only a fragment of its pathway.

1. Ketogluconate transport via diffusion  extracellular to periplasm
   2-Dehydro-D-gluconate [extracellular space] <=> 2-Dehydro-D-gluconate [periplasm]

2. 3-methylbutanoic acid transport via diffusion (extracellular to periplasm)
   3-Methylbutanoic acid [extracellular space] <=> 3-Methylbutanoic acid [periplasm]
   Genes: motB [WP_029142374_1]

3. Arsenate transporter (extracellular to periplasm)
   Arsenate [extracellular space] <=> Arsenate [periplasm]
   Genes: motB [WP_029142374_1]

4. Benzoate transport via diffusion (extracellular to periplasm)
   Benzoate [extracellular space] <=> Benzoate [periplasm]
   Genes: motB [WP_029142374_1]

5. Cromate transport via diffusion (extracellular to periplasm)
   Chromate [extracellular space] <=> Chromate [periplasm]
   Genes: motB [WP_029142374_1]

6. Guanine transport via diffusion (extracellular to periplasm)
   Guanine [extracellular space] <=> Guanine [periplasm]
   Genes: motB [WP_029142374_1]

7. Hexadecanoate transport via facilitated irreversible diffusion (extracellular to periplasm)
   Hexadecanoate (n-C16:0) [extracellular space] => Hexadecanoate (n-C16:0) [periplasm]

8. Hexadecenoate transport via facilitated irreversible diffusion (extracellular to periplasm)
   Hexadecenoate (n-C16:1) [extracellular space] => Hexadecenoate (n-C16:1) [periplasm]

9. 4-hydroxyphenylacetate transport via diffusion (extracellular to periplasm)
   4-Hydroxyphenylacetate [extracellular space] <=> 4-Hydroxyphenylacetate [periplasm]

10. MaltoseMaltotriose transport via diffusion (extracellular to periplasm) irreversible
   Maltose [extracellular space] => Maltose [periplasm]

11. Octadecanoate transport via facilitated irreversible diffusion (extracellular to periplasm)
   Octadecanoate (n-C18:0) [extracellular space] => Octadecanoate (n-C18:0) [periplasm]

12. Oxalate:Formate antiporter (extracellular to periplasm)
   Oxalate [extracellular space] <=> Oxalate [periplasm]
   Genes: motB [WP_029142374_1]

13. Protoheme transport irreversible out via diffusion (periplasm to extracellular)
   Protoheme [periplasm] => Protoheme [extracellular space]

14. Toluene  outer membrane porin transport
   Toluene [extracellular space] <=> Toluene [periplasm]
   Genes: motB [WP_029142374_1]

15. Tetradecanoate transport via facilitated irreversible diffusion (extracellular to periplasm)
   Tetradecanoate (n-C14:0) [extracellular space] => Tetradecanoate (n-C14:0) [periplasm]

16. Tetradecenoate transport via facilitated irreversible diffusion (extracellular to periplasm)
   Tetradecenoate (n-C14:1) [extracellular space] => Tetradecenoate (n-C14:1) [periplasm]

17. Uridine transport via diffusion (extracellular to periplasm)
   Uridine [extracellular space] <=> Uridine [periplasm]